Path2Models BMID000000141663: Riboflavin metabolism
Organism: Cronobacter turicensis (strain DSM 18703 / LMG 23827 / z3032)
13 reactions and 18 genes.
The model assigns no subsystems; reactions are grouped by the KEGG pathway of their KEGG reaction, so a group may be only a fragment of its pathway. Arrows are two-way because the pipeline did not curate directions.

reaction | equation | compartment | EC | gene rule | PMID
ATP:FMN adenylyltransferase | H(+) + ATP + flavin mononucleotide <=> diphosphate(3-) + FAD | intracellular | 2.7.7.2 | CTU_06510 or MetaCyc_GI0P_685_MONOMER | -
GTP 7,8-8,9-dihydrolase (diphosphate-forming) | 3 H2O + GTP <=> 2 H(+) + diphosphate(3-) + formate + 2,5-diamino-4-hydroxy-6-(5-phosphonatoribosylamino)pyrimidine(3-) | intracellular | 3.5.4.25 | CTU_23440 or MetaCyc_GI0P_2402_MONOMER | -
2,5-Diamino-6-hydroxy-4-(5-phosphoribosylamino)-pyrimidine 2-aminohydrolase | H(+) + H2O + 2,5-diamino-4-hydroxy-6-(5-phosphonatoribosylamino)pyrimidine(3-) <=> NH4(+) + 5-amino-6-(5-phospho-D-ribosylamino)uracil | intracellular | 3.5.4.26 | CTU_09910 or MetaCyc_GI0P_1033_MONOMER | -
5-amino-6-(5-phosphoribitylamino)uracil:NADP+ 1'-oxidoreductase | H(+) + 5-amino-6-(5-phospho-D-ribosylamino)uracil + NADPH <=> 5-amino-6-(5-phospho-D-ribitylamino)uracil + NADP(+) | intracellular | 1.1.1.193 | CTU_09910 or MetaCyc_GI0P_1033_MONOMER | -
R07280 | 5-amino-6-(D-ribitylamino)uracil + phosphate <=> 5-amino-6-(5-phospho-D-ribitylamino)uracil + H2O | intracellular | 3.1.3.- | - | -
FMNH2:NADP+ oxidoreductase | 2 H(+) + flavin mononucleotide + NADPH <=> FMNH2 + NADP(+) | intracellular | 1.5.1.-, 1.5.1.29, 1.5.1.38, 1.5.1.39 | CTU_15500 or CTU_02740 or MetaCyc_GI0P_286_MONOMER or MetaCyc_GI0P_1642_MONOMER or MetaCyc_GI0P_1603_MONOMER | -
FMNH2:NAD+ oxidoreductase | 2 H(+) + NADH(2-) + flavin mononucleotide <=> FMNH2 + NAD(+) | intracellular | 1.5.1.-, 1.5.1.29, 1.5.1.39, 1.5.1.41, 1.5.1.42 | CTU_02740 or CTU_15500 | -
D-ribulose 5-phosphate formate-lyase (L-3,4-dihydroxybutan-2-one 4-phosphate-forming) | H(+) + 1-deoxy-L-glycero-tetrulose 4-phosphate + formate <=> D-ribulose 5-phosphate(2-) | intracellular | 4.1.99.12 | CTU_35180 or MetaCyc_GI0P_3608_MONOMER | -
riboflavin-5-phosphate phosphohydrolase (acid optimum) | H2O + flavin mononucleotide <=> riboflavin + phosphate | intracellular | 3.1.3.-, 3.1.3.2 | CTU_18700 | -
ATP:riboflavin 5'-phosphotransferase | H(+) + flavin mononucleotide + ADP <=> riboflavin + ATP | intracellular | 2.7.1.26 | CTU_06510 or MetaCyc_GI0P_685_MONOMER | -
6,7-Dimethyl-8-(1-D-ribityl)lumazine:6,7-dimethyl-8-(1-D-ribityl)lumazine 2,3-butanediyltransferase | H(+) + riboflavin + 5-amino-6-(D-ribitylamino)uracil <=> H(+) + 2 6,7-dimethyl-8-(1-D-ribityl)lumazine | intracellular | 2.5.1.9 | CTU_19690 or MetaCyc_GI0P_1034_MONOMER or MetaCyc_GI0P_2027_MONOMER | -
5-amino-6-(D-ribitylamino)uracil butanedionetransferase | H(+) + 6,7-dimethyl-8-(1-D-ribityl)lumazine + 2 H2O + phosphate <=> H(+) + 1-deoxy-L-glycero-tetrulose 4-phosphate + 5-amino-6-(D-ribitylamino)uracil | intracellular | 2.5.1.78, 2.5.1.9 | CTU_09920 or MetaCyc_GI0P_1034_MONOMER | -
CTP:riboflavin 5'-phosphotransferase | H(+) + CDP + flavin mononucleotide <=> riboflavin + CTP(3-) | intracellular | 2.7.1.161 | CTU_06510 | -

Genes: CTU_35180, MetaCyc_GI0P_3608_MONOMER, CTU_06510, MetaCyc_GI0P_685_MONOMER, CTU_18700, CTU_23440, MetaCyc_GI0P_2402_MONOMER, CTU_09910, MetaCyc_GI0P_1033_MONOMER, CTU_09920, MetaCyc_GI0P_1034_MONOMER, CTU_19690, MetaCyc_GI0P_2027_MONOMER, CTU_15500, CTU_02740, MetaCyc_GI0P_286_MONOMER, MetaCyc_GI0P_1642_MONOMER, MetaCyc_GI0P_1603_MONOMER